Protein homeostasis > ubiquitin-proteasome system > 26S proteasome > 19S regulatory particle > non-ATPase components > regulatory component RPN5
Triticum aestivum, MapMan bin assignment (PLAZA 5.0)

Identifier: 19.2.5.2.2.4
Parent bin: Protein homeostasis > ubiquitin-proteasome system > 26S proteasome > 19S regulatory particle > non-ATPase components

Genes assigned to this bin (3):
- LOC123087573 (26S proteasome non-ATPase regulatory subunit 12 homolog A)
- LOC123114355 (26S proteasome non-ATPase regulatory subunit 12 homolog A)
- LOC123123848 (26S proteasome non-ATPase regulatory subunit 12 homolog A)
